Fatty acid synthesis in Klebsiella michiganensis MGH87 (part 2 of 2)
Subsystem of AGORA2 Klebsiella michiganensis MGH87, a genome-scale metabolic model of Klebsiella michiganensis MGH87, version 2.01. It holds 119 reactions and 21 genes.
Reactions are grouped by the subsystem they have in other AGORA2 strains.

53. 4-methyl-3-hydroxy-hexanoyl-ACP hydro-lyase (3HAD4M6), EC 4.2.1.59
   4-methyl-3-hydroxy-hexanoyl-ACP -> 4-methyl-trans-hex-2-enoyl-ACP + H2O  (cytoplasm)
   MetaNetX MNXR27635

54. 4-methyl-trans-hex-2-enoyl-ACPNAD+ oxidoreductase (A-specific) (EAR4M6x), EC 1.3.1.9
   4-methyl-trans-hex-2-enoyl-ACP + H+ + NADH -> 4-methyl-hexanoyl-ACP + NAD+  (cytoplasm)
   Genes: Klebsiella_michiganensis_MGH87__.RAST.CDS.1428
   MetaNetX MNXR27707

55. 4-methyl-hexanoyl-ACPmalonyl-[acyl-carrier-protein] C-acyltransferase (decarboxylating) (3OAS4M6), EC 2.3.1.41
   4-methyl-hexanoyl-ACP + H+ + Malonyl-[acyl-carrier protein] -> 6-methyl-3-oxo-octanoyl-ACP + acyl carrier protein + CO2  (cytoplasm)
   Genes: Klebsiella_michiganensis_MGH87__.RAST.CDS.1186 and (Klebsiella_michiganensis_MGH87__.RAST.CDS.2748 or Klebsiella_michiganensis_MGH87__.RAST.CDS.1190 or Klebsiella_michiganensis_MGH87__.RAST.CDS.4390)
   MetaNetX MNXR47555

56. 6-methyl-3-oxo-octanoyl-ACPNADP+ oxidoreductase (3OAR6M8), EC 1.1.1.100
   6-methyl-3-oxo-octanoyl-ACP + H+ + NADPH <-> 6-methyl-3-hydroxy-octanoyl-ACP + NADP+  (cytoplasm)
   Genes: Klebsiella_michiganensis_MGH87__.RAST.CDS.2025 or Klebsiella_michiganensis_MGH87__.RAST.CDS.786 or Klebsiella_michiganensis_MGH87__.RAST.CDS.2987 or Klebsiella_michiganensis_MGH87__.RAST.CDS.475 or Klebsiella_michiganensis_MGH87__.RAST.CDS.4393 or Klebsiella_michiganensis_MGH87__.RAST.CDS.1188 or Klebsiella_michiganensis_MGH87__.RAST.CDS.2745 or Klebsiella_michiganensis_MGH87__.RAST.CDS.541 or Klebsiella_michiganensis_MGH87__.RAST.CDS.2285 or Klebsiella_michiganensis_MGH87__.RAST.CDS.2179 or Klebsiella_michiganensis_MGH87__.RAST.CDS.1014
   MetaNetX MNXR27638

57. 6-methyl-3-hydroxy-octanoyl-ACP hydro-lyase (3HAD6M8), EC 4.2.1.59
   6-methyl-3-hydroxy-octanoyl-ACP -> 6-methyl-trans-oct-2-enoyl-ACP + H2O  (cytoplasm)
   MetaNetX MNXR27639

58. 6-methyl-trans-oct-2-enoyl-ACPNAD+ oxidoreductase (A-specific) (EAR6M8x), EC 1.3.1.9
   6-methyl-trans-oct-2-enoyl-ACP + H+ + NADH -> 6-methyl-octanoyl-ACP + NAD+  (cytoplasm)
   Genes: Klebsiella_michiganensis_MGH87__.RAST.CDS.1428
   MetaNetX MNXR27708

59. 6-methyl-octanoyl-ACPmalonyl-[acyl-carrier-protein] C-acyltransferase (decarboxylating) (3OAS6M8), EC 2.3.1.41
   6-methyl-octanoyl-ACP + H+ + Malonyl-[acyl-carrier protein] -> 8-methyl-3-oxo-decanoyl-ACP + acyl carrier protein + CO2  (cytoplasm)
   Genes: (Klebsiella_michiganensis_MGH87__.RAST.CDS.1190 or Klebsiella_michiganensis_MGH87__.RAST.CDS.4390 or Klebsiella_michiganensis_MGH87__.RAST.CDS.2748) and Klebsiella_michiganensis_MGH87__.RAST.CDS.1186
   MetaNetX MNXR47556

60. 8-methyl-3-oxo-decanoyl-ACPNADP+ oxidoreductase (3OAR8M10), EC 1.1.1.100
   8-methyl-3-oxo-decanoyl-ACP + H+ + NADPH <-> 8-methyl-3-hydroxy-decanoyl-ACP + NADP+  (cytoplasm)
   Genes: Klebsiella_michiganensis_MGH87__.RAST.CDS.475 or Klebsiella_michiganensis_MGH87__.RAST.CDS.2987 or Klebsiella_michiganensis_MGH87__.RAST.CDS.786 or Klebsiella_michiganensis_MGH87__.RAST.CDS.2025 or Klebsiella_michiganensis_MGH87__.RAST.CDS.1014 or Klebsiella_michiganensis_MGH87__.RAST.CDS.2179 or Klebsiella_michiganensis_MGH87__.RAST.CDS.2285 or Klebsiella_michiganensis_MGH87__.RAST.CDS.541 or Klebsiella_michiganensis_MGH87__.RAST.CDS.2745 or Klebsiella_michiganensis_MGH87__.RAST.CDS.4393 or Klebsiella_michiganensis_MGH87__.RAST.CDS.1188
   MetaNetX MNXR27642

61. 8-methyl-3-hydroxy-decanoyl-ACP hydro-lyase (3HAD8M10), EC 4.2.1.59
   8-methyl-3-hydroxy-decanoyl-ACP -> 8-methyl-trans-dec-2-enoyl-ACP + H2O  (cytoplasm)
   MetaNetX MNXR27643

62. 8-methyl-trans-dec-2-enoyl-ACPNAD+ oxidoreductase (A-specific) (EAR8M10x), EC 1.3.1.9
   8-methyl-trans-dec-2-enoyl-ACP + H+ + NADH -> 8-methyl-decanoyl-ACP + NAD+  (cytoplasm)
   Genes: Klebsiella_michiganensis_MGH87__.RAST.CDS.1428
   MetaNetX MNXR27709

63. 8-methyl-decanoyl-ACPmalonyl-[acyl-carrier-protein] C-acyltransferase (decarboxylating) (3OAS8M10), EC 2.3.1.41
   8-methyl-decanoyl-ACP + H+ + Malonyl-[acyl-carrier protein] -> 10-methyl-3-oxo-dodecanoyl-ACP + acyl carrier protein + CO2  (cytoplasm)
   Genes: Klebsiella_michiganensis_MGH87__.RAST.CDS.1186 and (Klebsiella_michiganensis_MGH87__.RAST.CDS.4390 or Klebsiella_michiganensis_MGH87__.RAST.CDS.1190 or Klebsiella_michiganensis_MGH87__.RAST.CDS.2748)
   MetaNetX MNXR47557

64. 10-methyl-3-oxo-dodecanoyl-ACPNADP+ oxidoreductase (3OAR10M12), EC 1.1.1.100
   10-methyl-3-oxo-dodecanoyl-ACP + H+ + NADPH <-> 10-methyl-3-hydroxy-dodecanoyl-ACP + NADP+  (cytoplasm)
   Genes: Klebsiella_michiganensis_MGH87__.RAST.CDS.2025 or Klebsiella_michiganensis_MGH87__.RAST.CDS.2987 or Klebsiella_michiganensis_MGH87__.RAST.CDS.786 or Klebsiella_michiganensis_MGH87__.RAST.CDS.475 or Klebsiella_michiganensis_MGH87__.RAST.CDS.1188 or Klebsiella_michiganensis_MGH87__.RAST.CDS.4393 or Klebsiella_michiganensis_MGH87__.RAST.CDS.541 or Klebsiella_michiganensis_MGH87__.RAST.CDS.2745 or Klebsiella_michiganensis_MGH87__.RAST.CDS.2179 or Klebsiella_michiganensis_MGH87__.RAST.CDS.2285 or Klebsiella_michiganensis_MGH87__.RAST.CDS.1014
   MetaNetX MNXR27646

65. 10-methyl-3-hydroxy-dodecanoyl-ACP hydro-lyase (3HAD10M12), EC 4.2.1.59
   10-methyl-3-hydroxy-dodecanoyl-ACP -> 10-methyl-trans-dodec-2-enoyl-ACP + H2O  (cytoplasm)
   MetaNetX MNXR27647

66. 10-methyl-trans-dodec-2-enoyl-ACPNAD+ oxidoreductase (A-specific) (EAR10M12x), EC 1.3.1.9
   10-methyl-trans-dodec-2-enoyl-ACP + H+ + NADH -> 10-methyl-dodecanoyl-ACP + NAD+  (cytoplasm)
   Genes: Klebsiella_michiganensis_MGH87__.RAST.CDS.1428
   MetaNetX MNXR27710

67. 4-methyl-pentanoyl-ACPmalonyl-[acyl-carrier-protein] C-acyltransferase (decarboxylating) (3OAS4M5), EC 2.3.1.41
   4-methyl-pentanoyl-ACP + H+ + Malonyl-[acyl-carrier protein] -> 6-methyl-3-oxo-heptanoyl-ACP + acyl carrier protein + CO2  (cytoplasm)
   Genes: (Klebsiella_michiganensis_MGH87__.RAST.CDS.2748 or Klebsiella_michiganensis_MGH87__.RAST.CDS.4390 or Klebsiella_michiganensis_MGH87__.RAST.CDS.1190) and Klebsiella_michiganensis_MGH87__.RAST.CDS.1186
   MetaNetX MNXR47569

68. 6-methyl-3-oxo-heptanoyl-ACPNADP+ oxidoreductase (3OAR6M7), EC 1.1.1.100
   6-methyl-3-oxo-heptanoyl-ACP + H+ + NADPH <-> 6-methyl-3-hydroxy-heptanoyl-ACP + NADP+  (cytoplasm)
   Genes: Klebsiella_michiganensis_MGH87__.RAST.CDS.2285 or Klebsiella_michiganensis_MGH87__.RAST.CDS.2179 or Klebsiella_michiganensis_MGH87__.RAST.CDS.1014 or Klebsiella_michiganensis_MGH87__.RAST.CDS.1188 or Klebsiella_michiganensis_MGH87__.RAST.CDS.4393 or Klebsiella_michiganensis_MGH87__.RAST.CDS.2745 or Klebsiella_michiganensis_MGH87__.RAST.CDS.541 or Klebsiella_michiganensis_MGH87__.RAST.CDS.786 or Klebsiella_michiganensis_MGH87__.RAST.CDS.2987 or Klebsiella_michiganensis_MGH87__.RAST.CDS.475 or Klebsiella_michiganensis_MGH87__.RAST.CDS.2025
   MetaNetX MNXR27688

69. 3-oxoacyl-[acyl-carrier-protein] synthase (n-C6:0) (3OAS60), EC 2.3.1.41
   Butyryl-ACP (n-C4:0ACP) + H+ + Malonyl-[acyl-carrier protein] -> 3-Oxohexanoyl-[acyl-carrier protein] + acyl carrier protein + CO2  (cytoplasm)
   Genes: (Klebsiella_michiganensis_MGH87__.RAST.CDS.1186 and (Klebsiella_michiganensis_MGH87__.RAST.CDS.1190 or Klebsiella_michiganensis_MGH87__.RAST.CDS.4390 or Klebsiella_michiganensis_MGH87__.RAST.CDS.2748)) or Klebsiella_michiganensis_MGH87__.RAST.CDS.5764
   MetaNetX MNXR81385

70. 3-oxoacyl-[acyl-carrier-protein] reductase (n-C6:0) (3OAR60), EC 1.1.1.100
   3-Oxohexanoyl-[acyl-carrier protein] + H+ + NADPH <-> (R)-3-Hydroxyhexanoyl-[acyl-carrier protein] + NADP+  (cytoplasm)
   Genes: Klebsiella_michiganensis_MGH87__.RAST.CDS.1188 or Klebsiella_michiganensis_MGH87__.RAST.CDS.4393 or Klebsiella_michiganensis_MGH87__.RAST.CDS.541 or Klebsiella_michiganensis_MGH87__.RAST.CDS.2745 or Klebsiella_michiganensis_MGH87__.RAST.CDS.2179 or Klebsiella_michiganensis_MGH87__.RAST.CDS.2285 or Klebsiella_michiganensis_MGH87__.RAST.CDS.1014 or Klebsiella_michiganensis_MGH87__.RAST.CDS.2025 or Klebsiella_michiganensis_MGH87__.RAST.CDS.2987 or Klebsiella_michiganensis_MGH87__.RAST.CDS.786 or Klebsiella_michiganensis_MGH87__.RAST.CDS.475
   MetaNetX MNXR68190

71. 6-methyl-heptanoyl-ACPmalonyl-[acyl-carrier-protein] C-acyltransferase (decarboxylating) (3OAS6M7), EC 2.3.1.41
   6-methyl-heptanoyl-ACP + H+ + Malonyl-[acyl-carrier protein] -> 8-methyl-3-oxo-nonanoyl-ACP + acyl carrier protein + CO2  (cytoplasm)
   Genes: Klebsiella_michiganensis_MGH87__.RAST.CDS.1186 and (Klebsiella_michiganensis_MGH87__.RAST.CDS.1190 or Klebsiella_michiganensis_MGH87__.RAST.CDS.4390 or Klebsiella_michiganensis_MGH87__.RAST.CDS.2748)
   MetaNetX MNXR47570

72. 8-methyl-3-oxo-nonanoyl-ACPNADP+ oxidoreductase (3OAR8M9), EC 1.1.1.100
   8-methyl-3-oxo-nonanoyl-ACP + H+ + NADPH <-> 8-methyl-3-hydroxy-nonanoyl-ACP + NADP+  (cytoplasm)
   Genes: Klebsiella_michiganensis_MGH87__.RAST.CDS.2285 or Klebsiella_michiganensis_MGH87__.RAST.CDS.2179 or Klebsiella_michiganensis_MGH87__.RAST.CDS.1014 or Klebsiella_michiganensis_MGH87__.RAST.CDS.1188 or Klebsiella_michiganensis_MGH87__.RAST.CDS.4393 or Klebsiella_michiganensis_MGH87__.RAST.CDS.541 or Klebsiella_michiganensis_MGH87__.RAST.CDS.2745 or Klebsiella_michiganensis_MGH87__.RAST.CDS.2987 or Klebsiella_michiganensis_MGH87__.RAST.CDS.786 or Klebsiella_michiganensis_MGH87__.RAST.CDS.475 or Klebsiella_michiganensis_MGH87__.RAST.CDS.2025
   MetaNetX MNXR27692

73. 3-oxoacyl-[acyl-carrier-protein] synthase (n-C8:0) (3OAS80), EC 2.3.1.41
   H+ + Hexanoyl-ACP (n-C6:0ACP) + Malonyl-[acyl-carrier protein] -> 3-Oxooctanoyl-[acyl-carrier protein] + acyl carrier protein + CO2  (cytoplasm)
   Genes: (Klebsiella_michiganensis_MGH87__.RAST.CDS.1186 and (Klebsiella_michiganensis_MGH87__.RAST.CDS.1190 or Klebsiella_michiganensis_MGH87__.RAST.CDS.4390 or Klebsiella_michiganensis_MGH87__.RAST.CDS.2748)) or Klebsiella_michiganensis_MGH87__.RAST.CDS.5764
   MetaNetX MNXR81386

74. 3-oxoacyl-[acyl-carrier-protein] reductase (n-C8:0) (3OAR80), EC 1.1.1.100
   3-Oxooctanoyl-[acyl-carrier protein] + H+ + NADPH <-> (R)-3-Hydroxyoctanoyl-[acyl-carrier protein] + NADP+  (cytoplasm)
   Genes: Klebsiella_michiganensis_MGH87__.RAST.CDS.1014 or Klebsiella_michiganensis_MGH87__.RAST.CDS.2179 or Klebsiella_michiganensis_MGH87__.RAST.CDS.2285 or Klebsiella_michiganensis_MGH87__.RAST.CDS.541 or Klebsiella_michiganensis_MGH87__.RAST.CDS.2745 or Klebsiella_michiganensis_MGH87__.RAST.CDS.1188 or Klebsiella_michiganensis_MGH87__.RAST.CDS.4393 or Klebsiella_michiganensis_MGH87__.RAST.CDS.475 or Klebsiella_michiganensis_MGH87__.RAST.CDS.2987 or Klebsiella_michiganensis_MGH87__.RAST.CDS.786 or Klebsiella_michiganensis_MGH87__.RAST.CDS.2025
   MetaNetX MNXR68191

75. 8-methyl-nonanoyl-ACPmalonyl-[acyl-carrier-protein] C-acyltransferase (decarboxylating) (3OAS8M9), EC 2.3.1.41
   8-methyl-nonanoyl-ACP + H+ + Malonyl-[acyl-carrier protein] -> 10-methyl-3-oxo-undecanoyl-ACP + acyl carrier protein + CO2  (cytoplasm)
   Genes: Klebsiella_michiganensis_MGH87__.RAST.CDS.1186 and (Klebsiella_michiganensis_MGH87__.RAST.CDS.1190 or Klebsiella_michiganensis_MGH87__.RAST.CDS.4390 or Klebsiella_michiganensis_MGH87__.RAST.CDS.2748)
   MetaNetX MNXR47571

76. 10-methyl-3-oxo-undecanoyl-ACPNADP+ oxidoreductase (3OAR10M11), EC 1.1.1.100
   10-methyl-3-oxo-undecanoyl-ACP + H+ + NADPH <-> 10-methyl-3-hydroxy-undecanoyl-ACP + NADP+  (cytoplasm)
   Genes: Klebsiella_michiganensis_MGH87__.RAST.CDS.475 or Klebsiella_michiganensis_MGH87__.RAST.CDS.786 or Klebsiella_michiganensis_MGH87__.RAST.CDS.2987 or Klebsiella_michiganensis_MGH87__.RAST.CDS.2025 or Klebsiella_michiganensis_MGH87__.RAST.CDS.1014 or Klebsiella_michiganensis_MGH87__.RAST.CDS.2285 or Klebsiella_michiganensis_MGH87__.RAST.CDS.2179 or Klebsiella_michiganensis_MGH87__.RAST.CDS.2745 or Klebsiella_michiganensis_MGH87__.RAST.CDS.541 or Klebsiella_michiganensis_MGH87__.RAST.CDS.4393 or Klebsiella_michiganensis_MGH87__.RAST.CDS.1188
   MetaNetX MNXR27696

77. beta-ketoacyl-ACP synthase (KAS14), EC 2.3.1.41
   Acetyl-ACP + H+ + Malonyl-[acyl-carrier protein] -> acyl carrier protein + Acetoacetyl-ACP + CO2  (cytoplasm)
   Genes: ((Klebsiella_michiganensis_MGH87__.RAST.CDS.2748 or Klebsiella_michiganensis_MGH87__.RAST.CDS.1190 or Klebsiella_michiganensis_MGH87__.RAST.CDS.4390) and Klebsiella_michiganensis_MGH87__.RAST.CDS.1186) or Klebsiella_michiganensis_MGH87__.RAST.CDS.5764
   MetaNetX MNXR83172

78. 3-oxoacyl-[acyl-carrier-protein] reductase (n-C4:0) (3OAR40), EC 1.1.1.100
   Acetoacetyl-ACP + H+ + NADPH <-> (3R)-3-Hydroxyacyl-[acyl-carrier protein] + NADP+  (cytoplasm)
   Genes: Klebsiella_michiganensis_MGH87__.RAST.CDS.4393 or Klebsiella_michiganensis_MGH87__.RAST.CDS.1188 or Klebsiella_michiganensis_MGH87__.RAST.CDS.541 or Klebsiella_michiganensis_MGH87__.RAST.CDS.2745 or Klebsiella_michiganensis_MGH87__.RAST.CDS.2285 or Klebsiella_michiganensis_MGH87__.RAST.CDS.2179 or Klebsiella_michiganensis_MGH87__.RAST.CDS.1014 or Klebsiella_michiganensis_MGH87__.RAST.CDS.2025 or Klebsiella_michiganensis_MGH87__.RAST.CDS.2987 or Klebsiella_michiganensis_MGH87__.RAST.CDS.786 or Klebsiella_michiganensis_MGH87__.RAST.CDS.475
   MetaNetX MNXR74285

79. 10-methyl-trans-undec-2-enoyl-ACPNAD+ oxidoreductase (A-specific) (EAR10M11x), EC 1.3.1.9
   10-methyl-trans-undec-2-enoyl-ACP + H+ + NADH -> 10-methyl-undecanoyl-ACP + NAD+  (cytoplasm)
   Genes: Klebsiella_michiganensis_MGH87__.RAST.CDS.1428
   MetaNetX MNXR27722

80. enoyl-[acyl-carrier-protein] reductase (NADH) (n-C12:0) (EAR120x), EC 1.3.1.9
   H+ + NADH + trans-Dodec-2-enoyl-[acyl-carrier protein] -> Dodecanoyl-ACP (n-C12:0ACP) + NAD+  (cytoplasm)
   Genes: Klebsiella_michiganensis_MGH87__.RAST.CDS.1428
   MetaNetX MNXR68770

81. 12-methyl-trans-tridec-2-enoyl-ACPNAD+ oxidoreductase (A-specific) (EAR12M13x), EC 1.3.1.9
   12-methyl-trans-tridec-2-enoyl-ACP + H+ + NADH -> 12-methyl-tridecanoyl-ACP + NAD+  (cytoplasm)
   Genes: Klebsiella_michiganensis_MGH87__.RAST.CDS.1428
   MetaNetX MNXR27723

82. enoyl-[acyl-carrier-protein] reductase (NADH) (n-C14:0) (EAR140x), EC 1.3.1.9
   H+ + NADH + trans-Tetradec-2-enoyl-[acyl-carrier protein] -> Myristoyl-ACP (n-C14:0ACP) + NAD+  (cytoplasm)
   Genes: Klebsiella_michiganensis_MGH87__.RAST.CDS.1428
   MetaNetX MNXR68773

83. 14-methyl-trans-pentadec-2-enoyl-ACPNAD+ oxidoreductase (A-specific) (EAR14M15x), EC 1.3.1.9
   14-methyl-trans-pentadec-2-enoyl-ACP + H+ + NADH -> 14-methyl-pentadecanoyl-ACP + NAD+  (cytoplasm)
   Genes: Klebsiella_michiganensis_MGH87__.RAST.CDS.1428
   MetaNetX MNXR27724

84. enoyl-[acyl-carrier-protein] reductase (NADH) (n-C16:0) (EAR160x), EC 1.3.1.9
   H+ + NADH + trans-Hexadec-2-enoyl-[acyl-carrier protein] -> NAD+ + Palmitoyl-ACP (n-C16:0ACP)  (cytoplasm)
   Genes: Klebsiella_michiganensis_MGH87__.RAST.CDS.1428
   MetaNetX MNXR74372

85. enoyl-[acyl-carrier-protein] reductase (NADH) (n-C18:0) (EAR180x), EC 1.3.1.9
   H+ + NADH + trans-octadec-2-enoyl-[acyl-carrier protein] -> NAD+ + Octadecanoyl-ACP (n-C18:0ACP)  (cytoplasm)
   Genes: Klebsiella_michiganensis_MGH87__.RAST.CDS.1428
   MetaNetX MNXR27738

86. enoyl-[acyl-carrier-protein] reductase (NADH) (n-C4:0) (EAR40x), EC 1.3.1.9
   But-2-enoyl-[acyl-carrier protein] + H+ + NADH -> Butyryl-ACP (n-C4:0ACP) + NAD+  (cytoplasm)
   Genes: Klebsiella_michiganensis_MGH87__.RAST.CDS.1428

87. 4-methyl-trans-pent-2-enoyl-ACPNAD+ oxidoreductase (A-specific) (EAR4M5x), EC 1.3.1.9
   4-methyl-trans-pent-2-enoyl-ACP + H+ + NADH -> 4-methyl-pentanoyl-ACP + NAD+  (cytoplasm)
   Genes: Klebsiella_michiganensis_MGH87__.RAST.CDS.1428
   MetaNetX MNXR27719

88. enoyl-[acyl-carrier-protein] reductase (NADH) (n-C6:0) (EAR60x), EC 1.3.1.9
   H+ + NADH + trans-Hex-2-enoyl-[acyl-carrier protein] -> Hexanoyl-ACP (n-C6:0ACP) + NAD+  (cytoplasm)
   Genes: Klebsiella_michiganensis_MGH87__.RAST.CDS.1428
   MetaNetX MNXR68780

89. 6-methyl-trans-hept-2-enoyl-ACPNAD+ oxidoreductase (A-specific) (EAR6M7x), EC 1.3.1.9
   6-methyl-trans-hept-2-enoyl-ACP + H+ + NADH -> 6-methyl-heptanoyl-ACP + NAD+  (cytoplasm)
   Genes: Klebsiella_michiganensis_MGH87__.RAST.CDS.1428
   MetaNetX MNXR27720

90. enoyl-[acyl-carrier-protein] reductase (NADH) (n-C8:0) (EAR80x), EC 1.3.1.9
   H+ + NADH + trans-Oct-2-enoyl-[acyl-carrier protein] -> NAD+ + Octanoyl-ACP (n-C8:0ACP)  (cytoplasm)
   Genes: Klebsiella_michiganensis_MGH87__.RAST.CDS.1428
   MetaNetX MNXR68782

91. 8-methyl-trans-non-2-enoyl-ACPNAD+ oxidoreductase (A-specific) (EAR8M9x), EC 1.3.1.9
   8-methyl-trans-non-2-enoyl-ACP + H+ + NADH -> 8-methyl-nonanoyl-ACP + NAD+  (cytoplasm)
   Genes: Klebsiella_michiganensis_MGH87__.RAST.CDS.1428
   MetaNetX MNXR27721

92. 3-hydroxyacyl-CoA dehydratase (3-hydroxyisobutyryl-CoA) (ECOAH12), EC 4.2.1.17
   2-Methylprop-2-enoyl-CoA + H2O -> (S)-3-Hydroxyisobutyryl-CoA  (cytoplasm)
   Genes: Klebsiella_michiganensis_MGH87__.RAST.CDS.4347 or Klebsiella_michiganensis_MGH87__.RAST.CDS.5774
   MetaNetX MNXR32870

93. 2-Methylprop-2-enoyl-CoA (2-Methylbut-2-enoyl-CoA) (ECOAH9), EC 4.2.1.17
   2-methylcrotonoyl-CoA(4-) + H2O <-> (2S,3S)-3-hydroxy-2-methylbutanoyl-CoA(4-)  (cytoplasm)
   Genes: Klebsiella_michiganensis_MGH87__.RAST.CDS.4347 or Klebsiella_michiganensis_MGH87__.RAST.CDS.5774
   MetaNetX MNXR1873

94. 3-hydroxyacyl-CoA dehydrogenase (2-Methylacetoacetyl-CoA) (HACD9), EC 1.1.1.35
   (2S,3S)-3-hydroxy-2-methylbutanoyl-CoA(4-) + NAD+ <-> 2-methylacetoacetyl-CoA(4-) + H+ + NADH  (cytoplasm)
   Genes: (Klebsiella_michiganensis_MGH87__.RAST.CDS.4347 or Klebsiella_michiganensis_MGH87__.RAST.CDS.5774) and unknown gene
   MetaNetX MNXR2909

95. Fatty-Acid- Coenzyme A Ligase (Tetradecanoate) (FACOAL140i), EC 6.2.1.3
   ATP + CoA + tetradecanoate (n-C14:0) -> AMP + Diphosphate + Tetradecanoyl-CoA (n-C14:0CoA)  (cytoplasm)
   Genes: Klebsiella_michiganensis_MGH87__.RAST.CDS.5194 or Klebsiella_michiganensis_MGH87__.RAST.CDS.2985

96. C160 Fatty Acid Activation (FACOAL160i), EC 6.2.1.3
   ATP + CoA + Hexadecanoate (n-C16:0) -> AMP + Palmitoyl-CoA (n-C16:0CoA) + Diphosphate  (cytoplasm)
   Genes: Klebsiella_michiganensis_MGH87__.RAST.CDS.2985 or Klebsiella_michiganensis_MGH87__.RAST.CDS.5194

97. Fatty-Acid- Coenzyme A Ligase (Hexadecenoate) (FACOAL161)
   ATP + CoA + Hexadecenoate (n-C16:1) <-> AMP + Hexadecenoyl-CoA (n-C16:1CoA) + Diphosphate  (cytoplasm)
   Genes: Klebsiella_michiganensis_MGH87__.RAST.CDS.2985 or Klebsiella_michiganensis_MGH87__.RAST.CDS.5194
   MetaNetX MNXR99156

98. C180 Fatty Acid Activation (FACOAL180i), EC 6.2.1.3
   ATP + CoA + octadecanoate (n-C18:0) -> AMP + Diphosphate + Stearoyl-CoA (n-C18:0CoA)  (cytoplasm)
   Genes: Klebsiella_michiganensis_MGH87__.RAST.CDS.2985 or Klebsiella_michiganensis_MGH87__.RAST.CDS.5194

99. C181 Fatty Acid Activation (FACOAL181i), EC 6.2.1.3
   ATP + CoA + octadecenoate (n-C18:1) -> AMP + Octadecenoyl-CoA (n-C18:1CoA) + Diphosphate  (cytoplasm)
   Genes: Klebsiella_michiganensis_MGH87__.RAST.CDS.5194 or Klebsiella_michiganensis_MGH87__.RAST.CDS.2985

100. fatty-acid--CoA ligase (ANTEISO15) (FACOALAI15), EC 6.2.1.3
   ATP + CoA + Fatty acid (Anteiso-C15:0) <-> fa4coa,Anteiso-C15:0 CoA Anteisopentadecanoyl-CoA + AMP + Diphosphate  (cytoplasm)
   Genes: Klebsiella_michiganensis_MGH87__.RAST.CDS.2985 or Klebsiella_michiganensis_MGH87__.RAST.CDS.5194
   MetaNetX MNXR27602

101. fatty-acid--CoA ligase (ANTEISO17) (FACOALAI17), EC 6.2.1.3
   ATP + CoA + Fatty acid (Anteiso-C17:0) <-> fa12coa,Anteiso-C17:0 CoA Anteisoheptadecanoyl-CoA + AMP + Diphosphate  (cytoplasm)
   Genes: Klebsiella_michiganensis_MGH87__.RAST.CDS.2985 or Klebsiella_michiganensis_MGH87__.RAST.CDS.5194
   MetaNetX MNXR27605

102. fatty-acid--CoA ligase (ISO14) (FACOALI14), EC 6.2.1.3
   ATP + CoA + Fatty acid (Iso-C14:0) <-> AMP + fa1coa,Iso-C14:0 CoA Isotetradecanoyl-CoA + Diphosphate  (cytoplasm)
   Genes: Klebsiella_michiganensis_MGH87__.RAST.CDS.5194 or Klebsiella_michiganensis_MGH87__.RAST.CDS.2985
   MetaNetX MNXR27601

103. fatty-acid--CoA ligase (ISO15) (FACOALI15), EC 6.2.1.3
   ATP + CoA + Fatty acid (Iso-C15:0) <-> AMP + fa3coa,Iso-C15:0 CoA Isopentadecanoyl-CoA + Diphosphate  (cytoplasm)
   Genes: Klebsiella_michiganensis_MGH87__.RAST.CDS.5194 or Klebsiella_michiganensis_MGH87__.RAST.CDS.2985
   MetaNetX MNXR27603

104. fatty-acid--CoA ligase (ISO16) (FACOALI16), EC 6.2.1.3
   ATP + CoA + Fatty acid (iso-C16:0) <-> AMP + fa6coa,Iso-C16:0 CoA Isohexadecanoyl-CoA + Diphosphate  (cytoplasm)
   Genes: Klebsiella_michiganensis_MGH87__.RAST.CDS.2985 or Klebsiella_michiganensis_MGH87__.RAST.CDS.5194
   MetaNetX MNXR27604

105. fatty-acid--CoA ligase (ISO17) (FACOALI17), EC 6.2.1.3
   ATP + CoA + Fatty acid (Iso-C17:0) <-> AMP + fa11coa, Iso-C17:0 CoA Isoheptadecanoyl-CoA + Diphosphate  (cytoplasm)
   Genes: Klebsiella_michiganensis_MGH87__.RAST.CDS.5194 or Klebsiella_michiganensis_MGH87__.RAST.CDS.2985
   MetaNetX MNXR27606

106. 3-hydroxyacyl-CoA dehydrogenase (acetoacetyl-CoA) (HACD1), EC 1.1.1.35
   Acetoacetyl-CoA + H+ + NADH <-> (S)-3-hydroxybutanoyl-CoA(4-) + NAD+  (cytoplasm)
   Genes: (Klebsiella_michiganensis_MGH87__.RAST.CDS.5774 or Klebsiella_michiganensis_MGH87__.RAST.CDS.4347) and unknown gene
   MetaNetX MNXR2899

107. 3-hydroxyacyl-CoA dehydratase (3-hydroxybutanoyl-CoA) (ECOAH1), EC 4.2.1.17
   (S)-3-hydroxybutanoyl-CoA(4-) <-> crotonoyl-CoA(4-) + H2O  (cytoplasm)
   Genes: Klebsiella_michiganensis_MGH87__.RAST.CDS.4347 or Klebsiella_michiganensis_MGH87__.RAST.CDS.5774
   MetaNetX MNXR1863

108. 3-hydroxyacyl-CoA dehydrogenase (3-oxohexanoyl-CoA) (HACD2), EC 1.1.1.35
   3-Oxohexanoyl-CoA + H+ + NADH <-> (S)-3-Hydroxyhexanoyl-CoA + NAD+  (cytoplasm)
   Genes: unknown gene and (Klebsiella_michiganensis_MGH87__.RAST.CDS.4347 or Klebsiella_michiganensis_MGH87__.RAST.CDS.5774)
   MetaNetX MNXR2901

109. 3-hydroxyacyl-CoA dehydrogenase (3-oxooctanoyl-CoA) (HACD3), EC 1.1.1.35
   3-Oxooctanoyl-CoA + H+ + NADH <-> (S)-3-Hydroxyoctanoyl-CoA + NAD+  (cytoplasm)
   Genes: unknown gene and (Klebsiella_michiganensis_MGH87__.RAST.CDS.5774 or Klebsiella_michiganensis_MGH87__.RAST.CDS.4347)
   MetaNetX MNXR2902

110. 3-hydroxyacyl-CoA dehydratase (3-hydroxyoctanoyl-CoA) (ECOAH3), EC 4.2.1.17
   (S)-3-Hydroxyoctanoyl-CoA <-> H2O + trans-Oct-2-enoyl-CoA  (cytoplasm)
   Genes: Klebsiella_michiganensis_MGH87__.RAST.CDS.5774 or Klebsiella_michiganensis_MGH87__.RAST.CDS.4347
   MetaNetX MNXR1867

111. 3-hydroxyacyl-CoA dehydrogenase (3-oxodecanoyl-CoA) (HACD4), EC 1.1.1.35
   3-Oxodecanoyl-CoA + H+ + NADH <-> (S)-3-Hydroxydecanoyl-CoA + NAD+  (cytoplasm)
   Genes: (Klebsiella_michiganensis_MGH87__.RAST.CDS.5774 or Klebsiella_michiganensis_MGH87__.RAST.CDS.4347) and unknown gene
   MetaNetX MNXR2903

112. 3-hydroxyacyl-CoA dehydratase (3-hydroxydecanoyl-CoA) (ECOAH4), EC 4.2.1.17
   (S)-3-Hydroxydecanoyl-CoA <-> trans-Dec-2-enoyl-CoA + H2O  (cytoplasm)
   Genes: Klebsiella_michiganensis_MGH87__.RAST.CDS.4347 or Klebsiella_michiganensis_MGH87__.RAST.CDS.5774
   MetaNetX MNXR1868

113. 3-hydroxyacyl-CoA dehydrogenase (3-oxododecanoyl-CoA) (HACD5), EC 1.1.1.35
   3-Oxododecanoyl-CoA + H+ + NADH <-> (S)-3-Hydroxydodecanoyl-CoA + NAD+  (cytoplasm)
   Genes: unknown gene and (Klebsiella_michiganensis_MGH87__.RAST.CDS.5774 or Klebsiella_michiganensis_MGH87__.RAST.CDS.4347)
   MetaNetX MNXR2904

114. 3-hydroxyacyl-CoA dehydratase (3-hydroxydodecanoyl-CoA) (ECOAH5), EC 4.2.1.17
   (S)-3-Hydroxydodecanoyl-CoA <-> trans-Dodec-2-enoyl-CoA + H2O  (cytoplasm)
   Genes: Klebsiella_michiganensis_MGH87__.RAST.CDS.5774 or Klebsiella_michiganensis_MGH87__.RAST.CDS.4347
   MetaNetX MNXR1869

115. 3-hydroxyacyl-CoA dehydrogenase (3-oxotetradecanoyl-CoA) (HACD6), EC 1.1.1.35
   3-Oxotetradecanoyl-CoA + H+ + NADH <-> (S)-3-Hydroxytetradecanoyl-CoA + NAD+  (cytoplasm)
   Genes: (Klebsiella_michiganensis_MGH87__.RAST.CDS.5774 or Klebsiella_michiganensis_MGH87__.RAST.CDS.4347) and unknown gene
   MetaNetX MNXR2905

116. 3-hydroxyacyl-CoA dehydratase (3-hydroxytetradecanoyl-CoA) (ECOAH6), EC 4.2.1.17
   (S)-3-Hydroxytetradecanoyl-CoA <-> H2O + trans-Tetradec-2-enoyl-CoA  (cytoplasm)
   Genes: Klebsiella_michiganensis_MGH87__.RAST.CDS.4347 or Klebsiella_michiganensis_MGH87__.RAST.CDS.5774
   MetaNetX MNXR1870

117. 3-hydroxyacyl-CoA dehydrogenase (3-oxohexadecanoyl-CoA) (HACD7), EC 1.1.1.35
   3-oxopalmitoyl-CoA(4-) + H+ + NADH <-> (S)-3-Hydroxyhexadecanoyl-CoA + NAD+  (cytoplasm)
   Genes: (Klebsiella_michiganensis_MGH87__.RAST.CDS.5774 or Klebsiella_michiganensis_MGH87__.RAST.CDS.4347) and unknown gene
   MetaNetX MNXR2906

118. 3-hydroxyacyl-CoA dehydratase (3-hydroxyhexadecanoyl-CoA) (ECOAH7), EC 4.2.1.17
   (S)-3-Hydroxyhexadecanoyl-CoA <-> H2O + trans-Hexadec-2-enoyl-CoA  (cytoplasm)
   Genes: Klebsiella_michiganensis_MGH87__.RAST.CDS.5774 or Klebsiella_michiganensis_MGH87__.RAST.CDS.4347
   MetaNetX MNXR1871

119. 3-hydroxyadipyl-CoA dehydrogenase (NADH) (HADPCOADH3), EC 1.1.1.35
   (3S)-3-Hydroxyadipyl-CoA + NAD+ -> H+ + NADH + 3-Oxoadipyl-CoA  (cytoplasm)
   Genes: (Klebsiella_michiganensis_MGH87__.RAST.CDS.5774 or Klebsiella_michiganensis_MGH87__.RAST.CDS.4347) and unknown gene
   MetaNetX MNXR60328